MapMan bin: RNA processing > organelle machinery > RNA modification > tRNA modification > MnmA pathway
Species: Amborella trichopoda
Database: MapMan bin assignment (PLAZA 5.0)
Identifier: 16.11.3.1.1
Parent bin: RNA processing > organelle machinery > RNA modification > tRNA modification
Child terms with annotated genes: RNA processing > organelle machinery > RNA modification > tRNA modification > MnmA pathway > tRNA thiouridylase (1)

RNA processing > organelle machinery > RNA modification > tRNA modification > MnmA pathway > tRNA thiouridylase (1):
ATR0605G089
